A KEGG organism pathway
Organism: Paracoccus suum (Prokaryotes > Bacteria > Alphaproteobacteria > Paracoccus)
Derived from the reference map by orthology, which does not show that the pathway is active here.

Reaction sequence 1 (genes listed for only part of it):
1. GTP => 2,5-Diamino-6-(5-phospho-D-ribosylamino)pyrimidin-4(3H)-one. GTP + 4 H2O <=> Formate + 2,5-Diamino-6-(5-phospho-D-ribosylamino)pyrimidin-4(3H)-one + 2 Orthophosphate (R00425, EC 3.5.4.25). Catalysed by GTP cyclohydrolase II: ribA (DRW48_04505); 3,4-dihydroxy 2-butanone 4-phosphate synthase / GTP cyclohydrolase II: ribB (DRW48_12345).
2. 2,5-Diamino-6-(5-phospho-D-ribosylamino)pyrimidin-4(3H)-one => 5-Amino-6-(5'-phosphoribosylamino)uracil. 2,5-Diamino-6-(5-phospho-D-ribosylamino)pyrimidin-4(3H)-one + H2O <=> 5-Amino-6-(5'-phosphoribosylamino)uracil + Ammonia (R03459, EC 3.5.4.26). Catalysed by diaminohydroxyphosphoribosylaminopyrimidine deaminase / 5-amino-6-(5-phosphoribosylamino)uracil reductase: ribD (DRW48_10715).
3. 5-Amino-6-(5'-phosphoribosylamino)uracil => 5-Amino-6-(5'-phospho-D-ribitylamino)uracil. 5-Amino-6-(5'-phospho-D-ribitylamino)uracil + NADP+ <=> 5-Amino-6-(5'-phosphoribosylamino)uracil + NADPH + H+ (R03458, EC 1.1.1.193). Catalysed by diaminohydroxyphosphoribosylaminopyrimidine deaminase / 5-amino-6-(5-phosphoribosylamino)uracil reductase: ribD.
4. 5-Amino-6-(5'-phospho-D-ribitylamino)uracil => 5-Amino-6-(1-D-ribitylamino)uracil. Reaction R07280. No gene is listed for this step.
5. New starting compound: D-Ribulose 5-phosphate => L-3,4-Dihydroxybutan-2-one 4-phosphate. D-Ribulose 5-phosphate <=> L-3,4-Dihydroxybutan-2-one 4-phosphate + Formate (R07281, EC 4.1.99.12). Catalysed by 3,4-dihydroxy 2-butanone 4-phosphate synthase / GTP cyclohydrolase II: ribB.
6. 5-Amino-6-(1-D-ribitylamino)uracil + L-3,4-Dihydroxybutan-2-one 4-phosphate => 6,7-Dimethyl-8-(D-ribityl)lumazine. 5-Amino-6-(1-D-ribitylamino)uracil + L-3,4-Dihydroxybutan-2-one 4-phosphate <=> 6,7-Dimethyl-8-(D-ribityl)lumazine + 2 H2O + Orthophosphate (R04457, EC 2.5.1.78). Catalysed by 6,7-dimethyl-8-ribityllumazine synthase: DRW48_12350.
7. 6,7-Dimethyl-8-(D-ribityl)lumazine => Riboflavin. 2 6,7-Dimethyl-8-(D-ribityl)lumazine <=> Riboflavin + 5-Amino-6-(1-D-ribitylamino)uracil (R00066, EC 2.5.1.9). Catalysed by riboflavin synthase: DRW48_11990.
8. Riboflavin => FMN. ATP + Riboflavin <=> ADP + FMN (R00549, EC 2.7.1.26). Catalysed by riboflavin kinase / FMN adenylyltransferase: DRW48_15720.
9. FMN => FAD. ATP + FMN <=> Diphosphate + FAD (R00161, EC 2.7.7.2). Catalysed by riboflavin kinase / FMN adenylyltransferase: DRW48_15720.

Compounds on the reference map, across all species:
FAD; GTP; FMN; D-Ribulose 5-phosphate; Dimethylallyl diphosphate; Riboflavin; Ribitol; Reduced riboflavin; 5-Amino-6-(5'-phosphoribosylamino)uracil; 2,5-Diamino-6-(5-phospho-D-ribosylamino)pyrimidin-4(3H)-one; FADH2; Prenol; Lumichrome; Reduced FMN; Dimethylbenzimidazole; 6,7-Dimethyl-8-(D-ribityl)lumazine; 5-Amino-6-(5'-phospho-D-ribitylamino)uracil; 5-Amino-6-(1-D-ribitylamino)uracil; 7-Hydroxy-6-methyl-8-ribityllumazine; L-3,4-Dihydroxybutan-2-one 4-phosphate; 2-Amino-5-formylamino-6-(5-phospho-D-ribosylamino)pyrimidin-4(3H)-one; 2,5-Diamino-6-(5-phospho-D-ribitylamino)pyrimidin-4(3H)-one; Dimethylallyl phosphate; Prenylated FMNH2

This pathway is Riboflavin metabolism - Paracoccus suum.
KEGG pathway pars00740
Class: Metabolism > Metabolism of cofactors and vitamins

Related pathways:
Pentose phosphate pathway; Pentose and glucuronate interconversions; Purine metabolism; Porphyrin metabolism; Terpenoid backbone biosynthesis
